Organism: Danio rerio

Inferred computationally, by protein orthology, from the curated human pathway; names of forms and residue numbers follow that pathway's proteins.

Steps (the source gives no order):

1. IkB is ubiquitinated and degraded
Equation: ubiquitin + phospho-nfkbiab {O-phospho-L-serine at 32, O-phospho-L-serine at 36} → Ubiquitinated phospho-IkB
Compartment: cytosol
Where:
  ubiquitin = any of RPS27A(1-76), ubc(1-76), UBB(1-76) (uba52), UBB(77-152) (uba52), UBB(153-228) (uba52), ubb(1-76)
  Ubiquitinated phospho-IkB = complex of ubiquitin, phospho-nfkbiab {O-phospho-L-serine at 32, O-phospho-L-serine at 36}
Evidence (PubMed): 8550590

2. IKKbeta is activated
Equation: NGF ligand:p75NTR:Phospho-IRAK1:TRAF6:p62:IKK-beta [plasma membrane] + 4 ATP [cytosol] → NGF ligand:p75NTR:Phospho-IRAK1:TRAF6:p62:Phospho-IKK-beta [plasma membrane] + 4 ADP [cytosol]
Catalyst: NGF ligand:p75NTR:Phospho-IRAK1:TRAF6:p62:IKK-beta [plasma membrane], protein serine/threonine kinase activity (active unit: PRKCI) (EC 2.7.11.-)
Where:
  NGF ligand:p75NTR:Phospho-IRAK1:TRAF6:p62:IKK-beta = complex of IKBKB dimer, NGF ligand:p75NTR:Phospho-IRAK1:TRAF6:p62
  IKBKB dimer = complex of 2 IKBKB
  NGF ligand:p75NTR:Phospho-IRAK1:TRAF6:p62 = complex of SQSTM1, NGF ligand:p75NTR:Phospho-IRAK1:TRAF6
  NGF ligand:p75NTR:Phospho-IRAK1:TRAF6 = complex of TRAF6, mature NGF homodimer:p75NTR, p-S,T-IRAK1 (irak1)
  mature NGF homodimer:p75NTR = complex of mature beta-NGF homodimer, ngfrb(29-427)
  mature beta-NGF homodimer = complex of 2 NGF (ngfb)
  p-S,T-IRAK1 (irak1): with O-phospho-L-serine, O-phospho-L-threonine
  NGF ligand:p75NTR:Phospho-IRAK1:TRAF6:p62:Phospho-IKK-beta = complex of TRAF6, mature NGF homodimer:p75NTR, SQSTM1, Phospho-IKK-beta homdimer, p-S,T-IRAK1 (irak1)
  Phospho-IKK-beta homdimer = complex of 2 phospho-ikbkb
  phospho-ikbkb: with O-phospho-L-serine at 177, O-phospho-L-serine at 181
Evidence (PubMed): 10022904
Follows, from another pathway: IKK-beta is recruited

Genes (11): A0A0N4SUD2, ikbkb, irak1, nfkbiab, ngfb, ngfrb, rps27a, sqstm1, traf6, uba52, ubc

Name of the pathway: NF-kB is activated and signals survival
Reactome R-DRE-209560

Part of: p75NTR signals via NF-kB

Evidence (PubMed): 16187223